A KEGG organism pathway
Organism: Microbacterium oryzae (Prokaryotes > Bacteria > Actinomycetota > Microbacterium)
The steps and any description are KEGG's general ones. This genome's genes are matched to them by orthology.

Reaction sequence 1
Step 1: D-Glucose 1-phosphate => dTDP-glucose. dTTP + D-Glucose 1-phosphate <=> Diphosphate + dTDP-glucose (R02328, EC 2.7.7.24). Catalysed by glucose-1-phosphate thymidylyltransferase: rfbA (D7D94_00300).
Step 2: dTDP-glucose => dTDP-4-oxo-6-deoxy-D-glucose. dTDP-glucose <=> dTDP-4-oxo-6-deoxy-D-glucose + H2O (R06513, EC 4.2.1.46). Catalysed by dTDP-glucose 4,6-dehydratase: rfbB (D7D94_00295).
Step 3: dTDP-4-oxo-6-deoxy-D-glucose <=> dTDP-4-dehydro-beta-L-rhamnose (R06514, EC 5.1.3.13). Catalysed by dTDP-4-dehydrorhamnose 3,5-epimerase/reductase: D7D94_00290.
Step 4: dTDP-4-dehydro-beta-L-rhamnose => dTDP-L-rhamnose. dTDP-L-rhamnose + NADP+ <=> dTDP-4-dehydro-beta-L-rhamnose + NADPH + H+ (R02777, EC 1.1.1.133). Catalysed by dTDP-4-dehydrorhamnose 3,5-epimerase/reductase: D7D94_00290.

Further reactions
D-Glucose 1-phosphate <=> D-Glucose 6-phosphate (R08639, EC 5.4.2.2). Catalysed by phosphoglucomutase: D7D94_08680.
1D-myo-Inositol 3-phosphate => myo-Inositol. 1D-myo-Inositol 3-phosphate + H2O <=> myo-Inositol + Orthophosphate (R01187, EC 3.1.3.25). Catalysed by myo-inositol-1(or 4)-monophosphatase: D7D94_13040.
myo-Inositol => 2,4,6/3,5-Pentahydroxycyclohexanone. myo-Inositol + NAD+ <=> 2,4,6/3,5-Pentahydroxycyclohexanone + NADH + H+ (R01183, EC 1.1.1.18). Catalysed by myo-inositol 2-dehydrogenase / D-chiro-inositol 1-dehydrogenase: D7D94_08755, D7D94_08775, iolG (D7D94_10195), D7D94_10200, D7D94_12730.
D-Glucose => D-Glucose 6-phosphate. ATP + D-Glucose <=> ADP + D-Glucose 6-phosphate (R00299, EC 2.7.1.2). Catalysed by glucokinase: D7D94_10265.

The pathway described above: Streptomycin biosynthesis - Microbacterium oryzae
KEGG pathway moj00521
Class: Metabolism > Biosynthesis of other secondary metabolites

Modules complete in this genome
dTDP-L-Rha biosynthesis, Glc-1P => dTDP-L-Rha (M00793)
